Iron-sulfur cluster biosynthesis in Methanofollis formosanus

Class: Cofactor biosynthesis. Proteins placed by automatic annotation (unreviewed entries).

Member: cysteine desulfurase (EC 2.8.1.7). Genes: nifS (E2N92_03710, A0A8G1A131)
  (sulfur carrier)-H + L-cysteine = (sulfur carrier)-SH + L-alanine [RHEA:43892]
